# Phototransduction - fly - Scomber japonicus (chub mackerel)
KEGG pathway sjo04745
Organism: Scomber japonicus (chub mackerel) (Eukaryotes > Animals > Fishes > other Teleostei)
Projected from a reference pathway through KEGG orthologs, so not all of it need apply to this organism.
Class: Organismal Systems > Sensory system

## Interactions and regulation (reference wiring, genes placed by orthology)
calm3a group (calm3a, calml4a, calm2a, calm1a, calm1b, 128355293 [CALM]) binds myo3b/myo3a.
myo3b/myo3a binds actb1/actb2/128364607 [ACTB_G1].
gng13b group (gng13b, gng13a, 128364405 [GNAQ], 128380522 [GNAQ]) activates plcb2 group (plcb2, plcb1l, plcb3, 128373389 [PLCB], 128376927 [PLCB]).
plcb2 group activates Diacylglycerol and D-myo-Inositol 1,4,5-trisphosphate.
Diacylglycerol activates prkcab/128372880 [PRKCA].
prkcab/128372880 [PRKCA] activates trpc4b/trpc4a by phosphorylation.
D-myo-Inositol 1,4,5-trisphosphate activates itpr1b/128354948 [ITPR1].
Arachidonate activates trpc4b/trpc4a.
Calcium cation activates prkcab/128372880 [PRKCA].
Calcium cation binds calm3a group.
Calcium cation acts indirectly on trpc4b/trpc4a.

## Genes
grk3 (128379915): beta-adrenergic receptor kinase 2 [K00910; EC 2.7.11.15]
128355293: calmodulin [K02183]
calm3a (128360317): calmodulin [K02183]
calml4a (128360538): calmodulin [K02183]
calm2a (128372465): calmodulin [K02183]
calm1a (128375186): calmodulin [K02183]
calm1b (128376704): calmodulin [K02183]
128372880: protein kinase C alpha type-like [K02677; EC 2.7.11.13]
prkcab (128378482): protein kinase C alpha type isoform X1 [K02677; EC 2.7.11.13]
camk2b1 (128364114): calcium\/calmodulin-dependent protein kinase (CaM kinase) II beta 1 isoform X1 [K04515; EC 2.7.11.17]
camk2a (128371841): calcium\/calmodulin-dependent protein kinase type II subunit alpha isoform X1 [K04515; EC 2.7.11.17]
camk2g2 (128372629): calcium\/calmodulin-dependent protein kinase type II subunit gamma isoform X1 [K04515; EC 2.7.11.17]
camk2d2 (128377658): calcium\/calmodulin-dependent protein kinase type II delta 2 chain [K04515; EC 2.7.11.17]
camk2b2 (128379904): LOW QUALITY PROTEIN: calcium\/calmodulin-dependent protein kinase type II subunit beta [K04515; EC 2.7.11.17]
128381050: calcium\/calmodulin-dependent protein kinase type II subunit gamma-like isoform X1 [K04515; EC 2.7.11.17]
camk2d1 (128384289): calcium\/calmodulin-dependent protein kinase type II delta 1 chain [K04515; EC 2.7.11.17]
gng13b (128378797): guanine nucleotide-binding protein G(I)/G(S)/G(O) subunit gamma-13 [K04547]
gng13a (128380137): guanine nucleotide-binding protein G(I)/G(S)/G(O) subunit gamma-13 [K04547]
128364405: guanine nucleotide-binding protein G(q) subunit alpha [K04634]
128380522: guanine nucleotide-binding protein G(q) subunit alpha-like [K04634]
128354948: inositol 1,4,5-trisphosphate receptor type 1-like [K04958]
itpr1b (128355062): inositol 1,4,5-trisphosphate receptor type 1 [K04958]
trpc4b (128360121): transient receptor potential cation channel subfamily C member 4 [K04967]
trpc4a (128370920): transient receptor potential cation channel subfamily C member 4 [K04967]
128364607: actin beta/gamma 1 [K05692]
actb1 (128377563): actin beta/gamma 1 [K05692]
actb2 (128379098): actin beta/gamma 1 [K05692]
128373389: 1-phosphatidylinositol 4,5-bisphosphate phosphodiesterase beta-1-like [K05858; EC 3.1.4.11]
plcb2 (128374956): 1-phosphatidylinositol 4,5-bisphosphate phosphodiesterase beta-2 [K05858; EC 3.1.4.11]
128376927: 1-phosphatidylinositol 4,5-bisphosphate phosphodiesterase beta-4-like [K05858; EC 3.1.4.11]
plcb1l (128377130): 1-phosphatidylinositol 4,5-bisphosphate phosphodiesterase beta-1 isoform X1 [K05858; EC 3.1.4.11]
plcb3 (128383300): 1-phosphatidylinositol 4,5-bisphosphate phosphodiesterase beta-3 [K05858; EC 3.1.4.11]
myo3b (128367781): myosin-IIIb [K08834; EC 2.7.11.1]
myo3a (128382572): myosin-IIIa isoform X1 [K08834; EC 2.7.11.1]
dagla (128360605): diacylglycerol lipase-alpha [K13806; EC 3.1.1.116]
daglb (128380971): diacylglycerol lipase-beta [K13806; EC 3.1.1.116]
ppef1 (128360674): serine\/threonine-protein phosphatase with EF-hands 1 [K13807; EC 3.1.3.16]
ppef2a (128365229): serine\/threonine-protein phosphatase with EF-hands 2 [K13807; EC 3.1.3.16]
128380362: serine\/threonine-protein phosphatase with EF-hands 2-like [K13807; EC 3.1.3.16]
